MapMan bin: Multi-process regulation > calcium-dependent signalling > calcium sensor (CaM)
Species: Zea mays
Database: MapMan bin assignment (PLAZA 5.0)
Identifier: 27.7.1
Parent bin: Multi-process regulation > calcium-dependent signalling

Genes assigned to this bin (6):
- LOC542415 (Calmodulin)
- LOC542420 (calmodulin)
- LOC541661 (calmodulin)
- LOC100381315 (uncharacterized LOC100381315)
- LOC100217114 (uncharacterized LOC100217114)
- LOC542533 (calmodulin 2)
